Organism: Pisolithus tinctorius Marx 270. Proteins placed by automatic annotation (unreviewed entries).

Sub-pathway: AMP from IMP
Step 1 of 2: adenylosuccinate synthase (EC 6.3.4.4). Genes: M404DRAFT_595985 (A0A0C3KW19), M404DRAFT_17145 (A0A0C3N231)
  IMP + L-aspartate + GTP = N(6)-(1,2-dicarboxyethyl)-AMP + GDP + phosphate + 2 H(+) [RHEA:15753]
Step 2 of 2: adenylosuccinate lyase (EC 4.3.2.2). Genes: M404DRAFT_31464 (A0A0C3NB22)
  (2S)-2-[5-amino-1-(5-phospho-beta-D-ribosyl)imidazole-4-carboxamido]succinate = 5-amino-1-(5-phospho-beta-D-ribosyl)imidazole-4-carboxamide + fumarate [RHEA:23920]
  N(6)-(1,2-dicarboxyethyl)-AMP = fumarate + AMP [RHEA:16853]

Pathway: AMP biosynthesis via de novo pathway (purine metabolism) in Pisolithus tinctorius Marx 270.
